One subsystem of AGORA2 Bacteroides dorei CL02T00C15, a genome-scale metabolic model of Bacteroides dorei CL02T00C15, version 2.01: 569 reactions (part 3 of 3).

reaction | equation | compartment | EC | gene rule | PMID
Menaquinone Secretion/ Uptake (Menaquinone 8), periplasmatic | Menaquinone 8 [cytosol] <-> Menaquinone 8 [periplasm] | several | - | - | -
Menaquinone 8 diffusion extracellular to periplasm | Menaquinone 8 [extracellular space] <-> Menaquinone 8 [periplasm] | several | - | - | -
Mn2+ diffusion extracellular to periplasm | Mn2+ [extracellular space] <-> Mn2+ [periplasm] | several | - | - | -
manganese transport in via proton symport, periplasmatic | H+ [periplasm] + Mn2+ [periplasm] -> H+ [cytosol] + Mn2+ [cytosol] | several | - | - | -
Morphine 3-Glucuronide diffusion extracellular to periplasm | Morphine 3-Glucuronide [extracellular space] <-> Morphine 3-Glucuronide [periplasm] | several | - | - | -
Morphine 6-Glucuronide diffusion extracellular to periplasm | Morphine 6-Glucuronide [extracellular space] <-> Morphine 6-Glucuronide [periplasm] | several | - | - | -
Morphine diffusion extracellular to periplasm | Morphine [extracellular space] <-> Morphine [periplasm] | several | - | - | -
Metronidazole Beta-D-Glucuronide diffusion extracellular to periplasm | Metronidazole Beta-D-Glucuronide [extracellular space] <-> Metronidazole Beta-D-Glucuronide [periplasm] | several | - | - | -
Metronidazole diffusion extracellular to periplasm | Metronidazole [extracellular space] <-> Metronidazole [periplasm] | several | - | - | -
Sodium diffusion extracellular to periplasm | Sodium [extracellular space] <-> Sodium [periplasm] | several | - | - | -
Sodium Proton Antiporter (H:Na Is 1:1), periplasmatic | H+ [periplasm] + Sodium [cytosol] <-> H+ [cytosol] + Sodium [periplasm] | several | - | - | -
Nitrosochloramphenicol diffusion extracellular to periplasm | Nitrosochloramphenicol [extracellular space] <-> Nitrosochloramphenicol [periplasm] | several | - | - | -
Nitrosochloramphenicol transport, reversible, hypothetical reaction, periplasmatic | Nitrosochloramphenicol [periplasm] <-> Nitrosochloramphenicol [cytosol] | several | - | - | -
Transport of Ammonium ion, periplasmatic | Ammonium [periplasm] <-> Ammonium [cytosol] | several | - | - | -
Ammonium diffusion extracellular to periplasm | Ammonium [extracellular space] <-> Ammonium [periplasm] | several | - | - | -
Nisoldipine (M5) Glucuronide diffusion extracellular to periplasm | Nisoldipine (M5) Glucuronide [extracellular space] <-> Nisoldipine (M5) Glucuronide [periplasm] | several | - | - | -
Nisoldipine (M5) diffusion extracellular to periplasm | Nisoldipine (M5) [extracellular space] <-> Nisoldipine (M5) [periplasm] | several | - | - | -
Norverapamil Glucuronide diffusion extracellular to periplasm | Norverapamil Glucuronide [extracellular space] <-> Norverapamil Glucuronide [periplasm] | several | - | - | -
Norverapamil diffusion extracellular to periplasm | Norverapamil [extracellular space] <-> Norverapamil [periplasm] | several | - | - | -
Nitrazepam, Benzalin, Neozepam diffusion extracellular to periplasm | Nitrazepam, Benzalin, Neozepam [extracellular space] <-> Nitrazepam, Benzalin, Neozepam [periplasm] | several | - | - | -
Nitrazepam transport, reversible, hypothetical reaction, periplasmatic | Nitrazepam, Benzalin, Neozepam [periplasm] <-> Nitrazepam, Benzalin, Neozepam [cytosol] | several | - | - | -
N-Hydroxylated Phenacetin Glucuronide diffusion extracellular to periplasm | N-Hydroxylated Phenacetin Glucuronide [extracellular space] <-> N-Hydroxylated Phenacetin Glucuronide [periplasm] | several | - | - | -
N-Hydroxylated Phenacetin diffusion extracellular to periplasm | N-Hydroxylated Phenacetin [extracellular space] <-> N-Hydroxylated Phenacetin [periplasm] | several | - | - | -
O2 transport in via diffusion, periplasmatic | O2 [periplasm] -> O2 [cytosol] | several | - | - | -
O2 diffusion extracellular to periplasm | O2 [extracellular space] <-> O2 [periplasm] | several | - | - | -
O-Desmethylepigalantamine Glucuronide diffusion extracellular to periplasm | O-Desmethylepigalantamine Glucuronide [extracellular space] <-> O-Desmethylepigalantamine Glucuronide [periplasm] | several | - | - | -
O-Desmethylepigalantamine diffusion extracellular to periplasm | O-Desmethylepigalantamine [extracellular space] <-> O-Desmethylepigalantamine [periplasm] | several | - | - | -
O-Desmethylgalantamine Glucuronide diffusion extracellular to periplasm | O-Desmethylgalantamine Glucuronide [extracellular space] <-> O-Desmethylgalantamine Glucuronide [periplasm] | several | - | - | -
O-Desmethylgalantamine diffusion extracellular to periplasm | O-Desmethylgalantamine [extracellular space] <-> O-Desmethylgalantamine [periplasm] | several | - | - | -
Etravarine Monohydroxylated Glucuronide (M7) diffusion extracellular to periplasm | Etravarine Monohydroxylated Glucuronide (M7) [extracellular space] <-> Etravarine Monohydroxylated Glucuronide (M7) [periplasm] | several | - | - | -
Etravarine Monohydroxylated (M1, M2, M3) diffusion extracellular to periplasm | Etravarine Monohydroxylated (M1, M2, M3) [extracellular space] <-> Etravarine Monohydroxylated (M1, M2, M3) [periplasm] | several | - | - | -
Phenobarbital O-Glucuronide diffusion extracellular to periplasm | Phenobarbital O-Glucuronide [extracellular space] <-> Phenobarbital O-Glucuronide [periplasm] | several | - | - | -
P-Hydroxyphenobarbital diffusion extracellular to periplasm | P-Hydroxyphenobarbital [extracellular space] <-> P-Hydroxyphenobarbital [periplasm] | several | - | - | -
Lead diffusion extracellular to periplasm | Lead [extracellular space] <-> Lead [periplasm] | several | - | - | -
Lead (Pb+2) ABC transporter, periplasmatic | ATP [cytosol] + H2O [cytosol] + Lead [cytosol] -> ADP [cytosol] + H+ [cytosol] + Lead [periplasm] + phosphate [cytosol] | several | - | - | -
p-Cresol diffusion extracellular to periplasm | p-Cresol [extracellular space] <-> p-Cresol [periplasm] | several | - | - | -
p-cresol transport via proton symport, periplasmatic | H+ [periplasm] + p-Cresol [periplasm] <-> H+ [cytosol] + p-Cresol [cytosol] | several | - | - | -
Protoheme diffusion extracellular to periplasm | Protoheme [extracellular space] <-> Protoheme [periplasm] | several | - | - | -
Heme transport via ABC system, periplasmatic | ATP [cytosol] + H2O [cytosol] + Protoheme [periplasm] -> ADP [cytosol] + H+ [cytosol] + Protoheme [cytosol] + phosphate [cytosol] | several | - | - | -
3-(3-Hydroxyphenyl)Propionate Glucuronide diffusion extracellular to periplasm | 3-(3-Hydroxyphenyl)Propionate Glucuronide [extracellular space] <-> 3-(3-Hydroxyphenyl)Propionate Glucuronide [periplasm] | several | - | - | -
p-hydroxyphenylpropionic acid diffusion extracellular to periplasm | p-hydroxyphenylpropionic acid [extracellular space] <-> p-hydroxyphenylpropionic acid [periplasm] | several | - | - | -
Phenacetin Glucuronide diffusion extracellular to periplasm | Phenacetin Glucuronide [extracellular space] <-> Phenacetin Glucuronide [periplasm] | several | - | - | -
Pimelate diffusion extracellular to periplasm | Pimelate [extracellular space] <-> Pimelate [periplasm] | several | - | - | -
pimelate transport via diffusion, reversible, periplasmatic | Pimelate [periplasm] <-> Pimelate [cytosol] | several | - | - | -
phosphate transport via ABC system, periplasmatic | ATP [cytosol] + H2O [cytosol] + phosphate [periplasm] -> ADP [cytosol] + H+ [cytosol] + 2 phosphate [cytosol] | several | - | - | -
PIt6b irreversible, periplasmatic | H+ [periplasm] + phosphate [periplasm] -> H+ [cytosol] + phosphate [cytosol] | several | - | - | -
PIt7ir, periplasmatic | 3 Sodium [periplasm] + phosphate [periplasm] -> 3 Sodium [cytosol] + phosphate [cytosol] | several | - | - | -
hydrogenphosphate diffusion extracellular to periplasm | phosphate [extracellular space] <-> phosphate [periplasm] | several | - | - | -
Propionate transport via proton symport reversible, periplasmatic | H+ [cytosol] + Propionate [cytosol] <-> H+ [periplasm] + Propionate [periplasm] | several | - | - | -
propionate diffusion extracellular to periplasm | Propionate [extracellular space] <-> Propionate [periplasm] | several | - | - | -
Diphosphate export via proton symport, periplasmatic | H+ [cytosol] + Diphosphate [cytosol] -> H+ [periplasm] + Diphosphate [periplasm] | several | - | - | -
Diphosphate diffusion extracellular to periplasm | Diphosphate [extracellular space] <-> Diphosphate [periplasm] | several | - | - | -
Probenecid Acyl Beta-D-Glucuronide diffusion extracellular to periplasm | Probenecid Acyl Beta-D-Glucuronide [extracellular space] <-> Probenecid Acyl Beta-D-Glucuronide [periplasm] | several | - | - | -
Probenecid diffusion extracellular to periplasm | Probenecid [extracellular space] <-> Probenecid [periplasm] | several | - | - | -
Prontosil Glucuronide diffusion extracellular to periplasm | Prontosil Glucuronide [extracellular space] <-> Prontosil Glucuronide [periplasm] | several | - | - | -
Prontosil diffusion extracellular to periplasm | Prontosil [extracellular space] <-> Prontosil [periplasm] | several | - | - | -
Propranolol Glucuronide diffusion extracellular to periplasm | Propranolol Glucuronide [extracellular space] <-> Propranolol Glucuronide [periplasm] | several | - | - | -
Propranolol diffusion extracellular to periplasm | Propranolol [extracellular space] <-> Propranolol [periplasm] | several | - | - | -
L-proline diffusion extracellular to periplasm | L-proline [extracellular space] <-> L-proline [periplasm] | several | - | - | -
L-proline transport via ABC system, periplasmatic | ATP [cytosol] + H2O [cytosol] + L-proline [periplasm] -> ADP [cytosol] + H+ [cytosol] + phosphate [cytosol] + L-proline [cytosol] | several | - | - | -
Paroxetine Mii Glucuronide diffusion extracellular to periplasm | Paroxetine Mii Glucuronide [extracellular space] <-> Paroxetine Mii Glucuronide [periplasm] | several | - | - | -
Paroxetine Mii diffusion extracellular to periplasm | Paroxetine Mii [extracellular space] <-> Paroxetine Mii [periplasm] | several | - | - | -
Paroxetine Mi Glucuronide diffusion extracellular to periplasm | Paroxetine Mi Glucuronide [extracellular space] <-> Paroxetine Mi Glucuronide [periplasm] | several | - | - | -
Paroxetine Mi diffusion extracellular to periplasm | Paroxetine Mi [extracellular space] <-> Paroxetine Mi [periplasm] | several | - | - | -
Putrescine diffusion extracellular to periplasm | Putrescine [extracellular space] <-> Putrescine [periplasm] | several | - | - | -
Putrescine-ABC transport, periplasmatic | ATP [cytosol] + H2O [cytosol] + Putrescine [periplasm] -> ADP [cytosol] + H+ [cytosol] + phosphate [cytosol] + Putrescine [cytosol] | several | 3.6.3.31 | - | -
pitavastatin-glucuronide diffusion extracellular to periplasm | pitavastatin-glucuronide [extracellular space] <-> pitavastatin-glucuronide [periplasm] | several | - | - | -
pitavastatin diffusion extracellular to periplasm | pitavastatin [extracellular space] <-> pitavastatin [periplasm] | several | - | - | -
pravastatin glucuronide diffusion extracellular to periplasm | pravastatin glucuronide [extracellular space] <-> pravastatin glucuronide [periplasm] | several | - | - | -
pravastatin diffusion extracellular to periplasm | pravastatin [extracellular space] <-> pravastatin [periplasm] | several | - | - | -
Lactam N-Glucuronide Of R406 diffusion extracellular to periplasm | Lactam N-Glucuronide Of R406 [extracellular space] <-> Lactam N-Glucuronide Of R406 [periplasm] | several | - | - | -
R406 diffusion extracellular to periplasm | R406 [extracellular space] <-> R406 [periplasm] | several | - | - | -
Glucuronide R529 diffusion extracellular to periplasm | Glucuronide R529 [extracellular space] <-> Glucuronide R529 [periplasm] | several | - | - | -
R529 diffusion extracellular to periplasm | R529 [extracellular space] <-> R529 [periplasm] | several | - | - | -
R788 (Fostamatinib) diffusion extracellular to periplasm | R788 (Fostamatinib) [extracellular space] <-> R788 (Fostamatinib) [periplasm] | several | - | - | -
Raffinose diffusion extracellular to periplasm | Raffinose [extracellular space] <-> Raffinose [periplasm] | several | - | - | -
raffinose transport via ABC system (import), periplasmatic | ATP [cytosol] + H2O [cytosol] + Raffinose [periplasm] -> ADP [cytosol] + H+ [cytosol] + phosphate [cytosol] + Raffinose [cytosol] | several | - | - | -
regorafenib-N-?î?Ö-glucuronide diffusion extracellular to periplasm | regorafenib-N-ß-glucuronide [extracellular space] <-> regorafenib-N-ß-glucuronide [periplasm] | several | - | - | -
Regorafenib diffusion extracellular to periplasm | Regorafenib [extracellular space] <-> Regorafenib [periplasm] | several | - | - | -
Repaglinide Acyl-Beta-D-Glucuronide diffusion extracellular to periplasm | Repaglinide Acyl-Beta-D-Glucuronide [extracellular space] <-> Repaglinide Acyl-Beta-D-Glucuronide [periplasm] | several | - | - | -
Repaglinide diffusion extracellular to periplasm | Repaglinide [extracellular space] <-> Repaglinide [periplasm] | several | - | - | -
D-ribose diffusion extracellular to periplasm | D-ribose [extracellular space] <-> D-ribose [periplasm] | several | - | - | -
D-ribose transport via ABC system, periplasmatic | ATP [cytosol] + H2O [cytosol] + D-ribose [periplasm] -> ADP [cytosol] + H+ [cytosol] + phosphate [cytosol] + D-ribose [cytosol] | several | 3.6.3.17 | - | -
L-Rhamnose diffusion extracellular to periplasm | L-Rhamnose [extracellular space] <-> L-Rhamnose [periplasm] | several | - | - | -
L-rhamnose transport via proton symport, periplasmatic | H+ [periplasm] + L-Rhamnose [periplasm] <-> H+ [cytosol] + L-Rhamnose [cytosol] | several | - | - | -
SKF 104557 Carbamyl Glucuronide diffusion extracellular to periplasm | SKF 104557 Carbamyl Glucuronide [extracellular space] <-> SKF 104557 Carbamyl Glucuronide [periplasm] | several | - | - | -
SKF 104557  (N-Despropyl Ropinirole) diffusion extracellular to periplasm | SKF 104557 (N-Despropyl Ropinirole) [extracellular space] <-> SKF 104557 (N-Despropyl Ropinirole) [periplasm] | several | - | - | -
SKF 96990 Glucuronide diffusion extracellular to periplasm | SKF 96990 Glucuronide [extracellular space] <-> SKF 96990 Glucuronide [periplasm] | several | - | - | -
SKF 96990 diffusion extracellular to periplasm | SKF 96990 [extracellular space] <-> SKF 96990 [periplasm] | several | - | - | -
SKF 89124 Glucuronide diffusion extracellular to periplasm | SKF 89124 Glucuronide [extracellular space] <-> SKF 89124 Glucuronide [periplasm] | several | - | - | -
Hydroxy Ropinirole diffusion extracellular to periplasm | Hydroxy Ropinirole [extracellular space] <-> Hydroxy Ropinirole [periplasm] | several | - | - | -
rosuvastatin-glucuronide diffusion extracellular to periplasm | rosuvastatin-glucuronide [extracellular space] <-> rosuvastatin-glucuronide [periplasm] | several | - | - | -
rosuvastatin diffusion extracellular to periplasm | rosuvastatin [extracellular space] <-> rosuvastatin [periplasm] | several | - | - | -
R-6-Hydroxywarfarin Glucuronate diffusion extracellular to periplasm | R-6-Hydroxywarfarin Glucuronate [extracellular space] <-> R-6-Hydroxywarfarin Glucuronate [periplasm] | several | - | - | -
R-6-Hydroxywarfarin diffusion extracellular to periplasm | R-6-Hydroxywarfarin [extracellular space] <-> R-6-Hydroxywarfarin [periplasm] | several | - | - | -
R-7-Hydroxy Warfarin Glucuronate diffusion extracellular to periplasm | R-7-Hydroxy Warfarin Glucuronate [extracellular space] <-> R-7-Hydroxy Warfarin Glucuronate [periplasm] | several | - | - | -
R-7-Hydroxywarfarin diffusion extracellular to periplasm | R-7-Hydroxywarfarin [extracellular space] <-> R-7-Hydroxywarfarin [periplasm] | several | - | - | -
R-8-Hydroxywarfarin Glucuronate diffusion extracellular to periplasm | R-8-Hydroxywarfarin Glucuronate [extracellular space] <-> R-8-Hydroxywarfarin Glucuronate [periplasm] | several | - | - | -
R-8-Hydroxywarfarin diffusion extracellular to periplasm | R-8-Hydroxywarfarin [extracellular space] <-> R-8-Hydroxywarfarin [periplasm] | several | - | - | -
Sb-611855 (Intermediate Of M3) diffusion extracellular to periplasm | Sb-611855 (Intermediate Of M3) [extracellular space] <-> Sb-611855 (Intermediate Of M3) [periplasm] | several | - | - | -
Sb_Y (Intermediate Of M4) diffusion extracellular to periplasm | Sb_Y (Intermediate Of M4) [extracellular space] <-> Sb_Y (Intermediate Of M4) [periplasm] | several | - | - | -
SCH 488128 diffusion extracellular to periplasm | SCH 488128 [extracellular space] <-> SCH 488128 [periplasm] | several | - | - | -
SCH 57871 Glucuronide diffusion extracellular to periplasm | SCH 57871 Glucuronide [extracellular space] <-> SCH 57871 Glucuronide [periplasm] | several | - | - | -
SCH 57871 diffusion extracellular to periplasm | SCH 57871 [extracellular space] <-> SCH 57871 [periplasm] | several | - | - | -
L-serine diffusion extracellular to periplasm | L-serine [extracellular space] <-> L-serine [periplasm] | several | - | - | -
L-serine reversible transport via proton symport, periplasmatic | H+ [periplasm] + L-serine [periplasm] <-> H+ [cytosol] + L-serine [cytosol] | several | - | - | -
Nw 1689 Acyl Glucuronide diffusion extracellular to periplasm | Nw 1689 Acyl Glucuronide [extracellular space] <-> Nw 1689 Acyl Glucuronide [periplasm] | several | - | - | -
Nw 1689 (N-Dealkylated Safinamide) diffusion extracellular to periplasm | Nw 1689 (N-Dealkylated Safinamide) [extracellular space] <-> Nw 1689 (N-Dealkylated Safinamide) [periplasm] | several | - | - | -
Sulfathiazole Glucuronide diffusion extracellular to periplasm | Sulfathiazole Glucuronide [extracellular space] <-> Sulfathiazole Glucuronide [periplasm] | several | - | - | -
Sulfathiazole diffusion extracellular to periplasm | Sulfathiazole [extracellular space] <-> Sulfathiazole [periplasm] | several | - | - | -
Siroheme diffusion extracellular to periplasm | Siroheme [extracellular space] <-> Siroheme [periplasm] | several | - | - | -
Siroheme transport via ABC system, periplasmatic | ATP [cytosol] + H2O [cytosol] + Siroheme [periplasm] -> ADP [cytosol] + H+ [cytosol] + phosphate [cytosol] + Siroheme [cytosol] | several | - | - | -
simvastatin-acyl-glucuronide diffusion extracellular to periplasm | simvastatin-acyl-glucuronide [extracellular space] <-> simvastatin-acyl-glucuronide [periplasm] | several | - | - | -
2-Sulfamoylacetylphenol Glucuronide diffusion extracellular to periplasm | 2-Sulfamoylacetylphenol Glucuronide [extracellular space] <-> 2-Sulfamoylacetylphenol Glucuronide [periplasm] | several | - | - | -
2-Sulfamoylacetylphenol diffusion extracellular to periplasm | 2-Sulfamoylacetylphenol [extracellular space] <-> 2-Sulfamoylacetylphenol [periplasm] | several | - | - | -
simvastatin dihydroxy acid form diffusion extracellular to periplasm | simvastatin dihydroxy acid form [extracellular space] <-> simvastatin dihydroxy acid form [periplasm] | several | - | - | -
SN38 glucuronide diffusion extracellular to periplasm | SN38 glucuronide [extracellular space] <-> SN38 glucuronide [periplasm] | several | - | - | -
SN-38 diffusion extracellular to periplasm | SN-38 [extracellular space] <-> SN-38 [periplasm] | several | - | - | -
sulfate diffusion extracellular to periplasm | sulfate [extracellular space] <-> sulfate [periplasm] | several | - | - | -
sulfate transport in via proton symport, periplasmatic | H+ [periplasm] + sulfate [periplasm] <-> H+ [cytosol] + sulfate [cytosol] | several | - | - | -
Spermidine diffusion extracellular to periplasm | Spermidine [extracellular space] <-> Spermidine [periplasm] | several | - | - | -
spermidine transport via ABC system, periplasmatic | ATP [cytosol] + H2O [cytosol] + Spermidine [periplasm] -> ADP [cytosol] + H+ [cytosol] + phosphate [cytosol] + Spermidine [cytosol] | several | 3.6.3.31 | - | -
Sulfinpyrazone Glucuronide diffusion extracellular to periplasm | Sulfinpyrazone Glucuronide [extracellular space] <-> Sulfinpyrazone Glucuronide [periplasm] | several | - | - | -
Sulfinpyrazone Sulfone Glucuronide diffusion extracellular to periplasm | Sulfinpyrazone Sulfone Glucuronide [extracellular space] <-> Sulfinpyrazone Sulfone Glucuronide [periplasm] | several | - | - | -
Sulfinpyrazone Sulfone diffusion extracellular to periplasm | Sulfinpyrazone Sulfone [extracellular space] <-> Sulfinpyrazone Sulfone [periplasm] | several | - | - | -
Sulfinpyrazone diffusion extracellular to periplasm | Sulfinpyrazone [extracellular space] <-> Sulfinpyrazone [periplasm] | several | - | - | -
Sorivudine diffusion extracellular to periplasm | Sorivudine [extracellular space] <-> Sorivudine [periplasm] | several | - | - | -
Sorivudine transport in via proton symport, periplasmatic | H+ [periplasm] + Sorivudine [periplasm] -> H+ [cytosol] + Sorivudine [cytosol] | several | - | - | -
Sitagliptin M3 (Ether Glucuronide Conjugate Of A Hydroxylated Derivative) diffusion extracellular to periplasm | Sitagliptin M3 (Ether Glucuronide Conjugate Of A Hydroxylated Derivative) [extracellular space] <-> Sitagliptin M3 (Ether Glucuronide Conjugate Of A Hydroxylated Derivative) [periplasm] | several | - | - | -
Sitagliptin M4 (N-Carbomyl Glucuronide Conjugate) diffusion extracellular to periplasm | Sitagliptin M4 (N-Carbomyl Glucuronide Conjugate) [extracellular space] <-> Sitagliptin M4 (N-Carbomyl Glucuronide Conjugate) [periplasm] | several | - | - | -
Sitagliptin diffusion extracellular to periplasm | Sitagliptin [extracellular space] <-> Sitagliptin [periplasm] | several | - | - | -
Stachyose diffusion extracellular to periplasm | Stachyose [extracellular space] <-> Stachyose [periplasm] | several | - | - | -
stachyose transport via ABC system (import), periplasmatic | ATP [cytosol] + H2O [cytosol] + Stachyose [periplasm] -> ADP [cytosol] + H+ [cytosol] + phosphate [cytosol] + Stachyose [cytosol] | several | - | - | -
Succinate diffusion extracellular to periplasm | Succinate [extracellular space] <-> Succinate [periplasm] | several | - | - | -
succinate transport via proton symport, periplasmatic | H+ [periplasm] + Succinate [periplasm] <-> H+ [cytosol] + Succinate [cytosol] | several | - | - | -
Sucrose diffusion extracellular to periplasm | Sucrose [extracellular space] <-> Sucrose [periplasm] | several | - | - | -
sucrose transport in via proton symport, periplasmatic | H+ [periplasm] + Sucrose [periplasm] -> H+ [cytosol] + Sucrose [cytosol] | several | - | - | -
S-4-Hydroxywarfarin Glucuronate diffusion extracellular to periplasm | S-4-Hydroxywarfarin Glucuronate [extracellular space] <-> S-4-Hydroxywarfarin Glucuronate [periplasm] | several | - | - | -
S-4-Hydroxywarfarin diffusion extracellular to periplasm | S-4-Hydroxywarfarin [extracellular space] <-> S-4-Hydroxywarfarin [periplasm] | several | - | - | -
S-6-Hydroxywarfarin Glucuronate diffusion extracellular to periplasm | S-6-Hydroxywarfarin Glucuronate [extracellular space] <-> S-6-Hydroxywarfarin Glucuronate [periplasm] | several | - | - | -
S-6-Hydroxywarfarin diffusion extracellular to periplasm | S-6-Hydroxywarfarin [extracellular space] <-> S-6-Hydroxywarfarin [periplasm] | several | - | - | -
N-(2-Methyl-3-Chlorophenyl)-Anthranilic Acid diffusion extracellular to periplasm | N-(2-Methyl-3-Chlorophenyl)-Anthranilic Acid [extracellular space] <-> N-(2-Methyl-3-Chlorophenyl)-Anthranilic Acid [periplasm] | several | - | - | -
Taurine diffusion extracellular to periplasm | Taurine [extracellular space] <-> Taurine [periplasm] | several | - | - | -
Taurocholate diffusion extracellular to periplasm | taurocholate [extracellular space] <-> taurocholate [periplasm] | several | - | - | -
taurochenodeoxycholate diffusion extracellular to periplasm | taurochenodeoxycholate [extracellular space] <-> taurochenodeoxycholate [periplasm] | several | - | - | -
Taurodeoxycholic acid diffusion extracellular to periplasm | Taurodeoxycholic acid [extracellular space] <-> Taurodeoxycholic acid [periplasm] | several | - | - | -
Troglitazone Glucuronide diffusion extracellular to periplasm | Troglitazone Glucuronide [extracellular space] <-> Troglitazone Glucuronide [periplasm] | several | - | - | -
Troglitazone diffusion extracellular to periplasm | Troglitazone [extracellular space] <-> Troglitazone [periplasm] | several | - | - | -
thiomethyl-sulphoxide-conjugate-acetaminophen diffusion extracellular to periplasm | thiomethyl-sulphoxide-conjugate-acetaminophen [extracellular space] <-> thiomethyl-sulphoxide-conjugate-acetaminophen [periplasm] | several | - | - | -
Tolfenamic Acid 1A diffusion extracellular to periplasm | Tolfenamic Acid 1A [extracellular space] <-> Tolfenamic Acid 1A [periplasm] | several | - | - | -
Tolfenamic Acid 1B diffusion extracellular to periplasm | Tolfenamic Acid 1B [extracellular space] <-> Tolfenamic Acid 1B [periplasm] | several | - | - | -
Tolfenamic Acid 1X diffusion extracellular to periplasm | Tolfenamic Acid 1X [extracellular space] <-> Tolfenamic Acid 1X [periplasm] | several | - | - | -
Tolfenamic Acid 2A diffusion extracellular to periplasm | Tolfenamic Acid 2A [extracellular space] <-> Tolfenamic Acid 2A [periplasm] | several | - | - | -
Tolfenamic Acid 2 diffusion extracellular to periplasm | Tolfenamic Acid 2 [extracellular space] <-> Tolfenamic Acid 2 [periplasm] | several | - | - | -
Tolfenamic Acid 3 diffusion extracellular to periplasm | Tolfenamic Acid 3 [extracellular space] <-> Tolfenamic Acid 3 [periplasm] | several | - | - | -
Tolfenamic Acid 4 diffusion extracellular to periplasm | Tolfenamic Acid 4 [extracellular space] <-> Tolfenamic Acid 4 [periplasm] | several | - | - | -
N-(2-Hydroxymethyl-3-Chlorophenyl)-Anthranilic Acid  diffusion extracellular to periplasm | N-(2-Hydroxymethyl-3-Chlorophenyl)-Anthranilic Acid [extracellular space] <-> N-(2-Hydroxymethyl-3-Chlorophenyl)-Anthranilic Acid [periplasm] | several | - | - | -
N-(2-Hydroxymethyl-3-Chloro-4-Hydroxyphenyl)-Anthranilic Acid  diffusion extracellular to periplasm | N-(2-Hydroxymethyl-3-Chloro-4-Hydroxyphenyl)-Anthranilic Acid [extracellular space] <-> N-(2-Hydroxymethyl-3-Chloro-4-Hydroxyphenyl)-Anthranilic Acid [periplasm] | several | - | - | -
N-(2-Formyl-3-Chlorophenyl) Anthranilic Acid  diffusion extracellular to periplasm | N-(2-Formyl-3-Chlorophenyl) Anthranilic Acid [extracellular space] <-> N-(2-Formyl-3-Chlorophenyl) Anthranilic Acid [periplasm] | several | - | - | -
Tolfenamic Acid M4A diffusion extracellular to periplasm | Tolfenamic Acid M4A [extracellular space] <-> Tolfenamic Acid M4A [periplasm] | several | - | - | -
N-(2-Methyl-3- Chloro-4-Hydroxyphenyl)-Anthranilic Acid  diffusion extracellular to periplasm | N-(2-Methyl-3- Chloro-4-Hydroxyphenyl)-Anthranilic Acid [extracellular space] <-> N-(2-Methyl-3- Chloro-4-Hydroxyphenyl)-Anthranilic Acid [periplasm] | several | - | - | -
Tolfenamic Acid M5A diffusion extracellular to periplasm | Tolfenamic Acid M5A [extracellular space] <-> Tolfenamic Acid M5A [periplasm] | several | - | - | -
Tolfenamic Acid M5B diffusion extracellular to periplasm | Tolfenamic Acid M5B [extracellular space] <-> Tolfenamic Acid M5B [periplasm] | several | - | - | -
N-(2-Methyl-3-Chloro-5-Hydroxyphenyl)-Anthranilic Acid  diffusion extracellular to periplasm | N-(2-Methyl-3-Chloro-5-Hydroxyphenyl)-Anthranilic Acid [extracellular space] <-> N-(2-Methyl-3-Chloro-5-Hydroxyphenyl)-Anthranilic Acid [periplasm] | several | - | - | -
N-(2-Carboxy-3-Chlorophenyl)-Anthranilic Acid  diffusion extracellular to periplasm | N-(2-Carboxy-3-Chlorophenyl)-Anthranilic Acid [extracellular space] <-> N-(2-Carboxy-3-Chlorophenyl)-Anthranilic Acid [periplasm] | several | - | - | -
N-(2-Methyl-3-Chloro-4-Metoxyphenyl)-Anthranilic Acid  diffusion extracellular to periplasm | N-(2-Methyl-3-Chloro-4-Metoxyphenyl)-Anthranilic Acid [extracellular space] <-> N-(2-Methyl-3-Chloro-4-Metoxyphenyl)-Anthranilic Acid [periplasm] | several | - | - | -
Tolfenamic Acid diffusion extracellular to periplasm | Tolfenamic Acid [extracellular space] <-> Tolfenamic Acid [periplasm] | several | - | - | -
Telmisartan Glucuronide diffusion extracellular to periplasm | Telmisartan Glucuronide [extracellular space] <-> Telmisartan Glucuronide [periplasm] | several | - | - | -
Telmisartan diffusion extracellular to periplasm | Telmisartan [extracellular space] <-> Telmisartan [periplasm] | several | - | - | -
thiomethyl-conjugate-acetaminophen diffusion extracellular to periplasm | thiomethyl-conjugate-acetaminophen [extracellular space] <-> thiomethyl-conjugate-acetaminophen [periplasm] | several | - | - | -
Tolcapone N-Acetyl Amino Glucuronide diffusion extracellular to periplasm | Tolcapone N-Acetyl Amino Glucuronide [extracellular space] <-> Tolcapone N-Acetyl Amino Glucuronide [periplasm] | several | - | - | -
Tolcapone N-Acetyl Amino Metabolite diffusion extracellular to periplasm | Tolcapone N-Acetyl Amino Metabolite [extracellular space] <-> Tolcapone N-Acetyl Amino Metabolite [periplasm] | several | - | - | -
Tolcapone Amine Glucuronide diffusion extracellular to periplasm | Tolcapone Amine Glucuronide [extracellular space] <-> Tolcapone Amine Glucuronide [periplasm] | several | - | - | -
Tolcapone Amine Derivative diffusion extracellular to periplasm | Tolcapone Amine Derivative [extracellular space] <-> Tolcapone Amine Derivative [periplasm] | several | - | - | -
Tolcapone 3-Beta-D-Glucuronide diffusion extracellular to periplasm | Tolcapone 3-Beta-D-Glucuronide [extracellular space] <-> Tolcapone 3-Beta-D-Glucuronide [periplasm] | several | - | - | -
Tolcapone?Ñ?è diffusion extracellular to periplasm | Tolcapone [extracellular space] <-> Tolcapone [periplasm] | several | - | - | -
Tempol Hydroxylamine diffusion extracellular to periplasm | Tempol Hydroxylamine [extracellular space] <-> Tempol Hydroxylamine [periplasm] | several | - | - | -
Tempol 1-O-Glucuronide And 4-O-Glucoside diffusion extracellular to periplasm | Tempol 1-O-Glucuronide And 4-O-Glucoside [extracellular space] <-> Tempol 1-O-Glucuronide And 4-O-Glucoside [periplasm] | several | - | - | -
Tempol 4-O-Glucuronide diffusion extracellular to periplasm | Tempol 4-O-Glucuronide [extracellular space] <-> Tempol 4-O-Glucuronide [periplasm] | several | - | - | -
Tempol 4-O-Glucoside diffusion extracellular to periplasm | Tempol 4-O-Glucoside [extracellular space] <-> Tempol 4-O-Glucoside [periplasm] | several | - | - | -
thiomethyl-sulphoxide-acetaminophen-glucuronide diffusion extracellular to periplasm | thiomethyl-sulphoxide-acetaminophen-glucuronide [extracellular space] <-> thiomethyl-sulphoxide-acetaminophen-glucuronide [periplasm] | several | - | - | -
Urea diffusion extracellular to periplasm | Urea [extracellular space] <-> Urea [periplasm] | several | - | - | -
Urea Transport via Facilitate Diffusion, periplasmatic | Urea [periplasm] <-> Urea [cytosol] | several | - | - | -
L-valine diffusion extracellular to periplasm | L-valine [extracellular space] <-> L-valine [periplasm] | several | - | - | -
L-valine reversible transport via proton symport, periplasmatic | H+ [periplasm] + L-valine [periplasm] <-> H+ [cytosol] + L-valine [cytosol] | several | - | - | -
Xanthine diffusion extracellular to periplasm | Xanthine [extracellular space] <-> Xanthine [periplasm] | several | - | - | -
xanthine transport in via proton symport, periplasmatic | H+ [periplasm] + Xanthine [periplasm] -> H+ [cytosol] + Xanthine [cytosol] | several | - | - | -
xanthosine diffusion extracellular to periplasm | xanthosine [extracellular space] <-> xanthosine [periplasm] | several | - | - | -
Xanthosine transport via proton symport (periplasm), periplasmatic | H+ [periplasm] + xanthosine [periplasm] <-> H+ [cytosol] + xanthosine [cytosol] | several | - | - | -
aldehydo-D-xylose diffusion extracellular to periplasm | aldehydo-D-xylose [extracellular space] <-> aldehydo-D-xylose [periplasm] | several | - | - | -
D-xylose transport via ABC system, periplasmatic | ATP [cytosol] + H2O [cytosol] + aldehydo-D-xylose [periplasm] -> ADP [cytosol] + H+ [cytosol] + phosphate [cytosol] + aldehydo-D-xylose [cytosol] | several | - | - | -
D-Xylose Reversible Transport, periplasmatic | aldehydo-D-xylose [periplasm] <-> aldehydo-D-xylose [cytosol] | several | - | - | -
Zinc diffusion extracellular to periplasm | Zinc [extracellular space] <-> Zinc [periplasm] | several | - | - | -
zinc transport via ABC system, periplasmatic | ATP [cytosol] + H2O [cytosol] + Zinc [periplasm] -> ADP [cytosol] + H+ [cytosol] + phosphate [cytosol] + Zinc [cytosol] | several | 3.6.3.5 | - | -

Subsystem: Transport, periplasmatic